Regulon: SOC1 targets (part 2 of 5)
Species: Arabis alpina
Database: PlantRegMap
Transcription factor gene: AALP_AA4G246000
Method: promoter scan with the factor's binding motif, no further support

Genes with the motif in their promoter, continued:
AALP_AA7G161200, AALP_AA8G299700, AALP_AA3G344200, AALP_AA8G242200, AALP_AAs43269U000100, AALP_AA5G036800, AALP_AA1G072400, AALP_AA2G084300, AALP_AA7G167200, AALP_AA1G348100, AALP_AA8G030300, AALP_AAs67532U001000, AALP_AA5G059900, AALP_AA3G018600, AALP_AA7G092900, AALP_AA8G355800, AALP_AA8G040300, AALP_AA3G227800, AALP_AA2G013900, AALP_AA4G085800, AALP_AA6G344600, AALP_AA3G361300, AALP_AA5G148500, AALP_AAs46524U000500, AALP_AA8G365300,
AALP_AA3G072600, AALP_AA4G109600, AALP_AA8G008300, AALP_AA3G224800, AALP_AA4G129800, AALP_AA5G270700, AALP_AA4G206500, AALP_AA7G082900, AALP_AA6G341900, AALP_AA2G081700, AALP_AA7G163900, AALP_AA8G356600, AALP_AA4G107900, AALP_AA5G249200, AALP_AA3G053500, AALP_AAs50606U000100, AALP_AA2G060300, AALP_AA5G092800, AALP_AA3G211700, AALP_AA4G244900, AALP_AA1G114900, AALP_AA7G221400, AALP_AA6G176400, AALP_AA7G112000, AALP_AAs46213U000900,
AALP_AA2G231800, AALP_AA4G055300, AALP_AA3G102700, AALP_AAs69811U000200, AALP_AA4G061800, AALP_AA7G176700, AALP_AA3G305300, AALP_AAs72696U000100, AALP_AA8G140700, AALP_AA3G091800, AALP_AAs60350U000100, AALP_AA5G176900, AALP_AA8G291800, AALP_AA4G134900, AALP_AA5G250000, AALP_AA3G098600, AALP_AA4G172400, AALP_AA3G192700, AALP_AA6G143500, AALP_AAs74635U000500, AALP_AA8G200300, AALP_AA8G151400, AALP_AA8G267900, AALP_AA2G074100, AALP_AA8G280400,
AALP_AA7G111300, AALP_AA5G231500, AALP_AA8G314200, AALP_AA1G307500, AALP_AA7G187100, AALP_AA1G241000, AALP_AA3G306600, AALP_AA1G189200, AALP_AA3G025100, AALP_AA5G169600, AALP_AA3G359600, AALP_AA2G220000, AALP_AAs55656U000100, AALP_AA7G223800, AALP_AA8G220000, AALP_AA7G230100, AALP_AA2G236900, AALP_AA7G115300, AALP_AA8G288100, AALP_AA8G070600, AALP_AA1G299800, AALP_AA1G325300, AALP_AA5G058300, AALP_AA4G004400, AALP_AA8G483500,
AALP_AA5G012000, AALP_AA3G045500, AALP_AA2G032700, AALP_AA2G236200, AALP_AA5G293400, AALP_AA8G050000, AALP_AA2G205500, AALP_AA1G205300, AALP_AA5G175600, AALP_AAs71926U000100, AALP_AA4G064600, AALP_AA4G212900, AALP_AA1G105100, AALP_AA6G106500, AALP_AA6G028300, AALP_AA2G161100, AALP_AA3G286500, AALP_AA1G092700, AALP_AA6G161000, AALP_AA1G189700, AALP_AA4G074700, AALP_AA7G273000, AALP_AA2G052200, AALP_AA2G230900, AALP_AA5G113500,
AALP_AA8G007000, AALP_AA4G207700, AALP_AAs60946U000100, AALP_AA6G145000, AALP_AA6G015200, AALP_AA1G027300, AALP_AA1G156600, AALP_AA4G201300, AALP_AA7G250000, AALP_AA3G213500, AALP_AA8G381200, AALP_AA2G102300, AALP_AA6G299100, AALP_AA8G487500, AALP_AA8G078000, AALP_AAs65278U000100, AALP_AA3G223800, AALP_AA3G074500, AALP_AA1G258600, AALP_AA3G123800, AALP_AA5G248900, AALP_AA5G192200, AALP_AA3G321400, AALP_AA6G210100, AALP_AAs69874U000100,
AALP_AA5G086300, AALP_AA6G263000, AALP_AA1G221200, AALP_AA2G195100, AALP_AA6G044000, AALP_AA2G007700, AALP_AA3G111600, AALP_AA4G196200, AALP_AA8G135300, AALP_AA3G059900, AALP_AAs70065U000100, AALP_AA6G043100, AALP_AA5G164300, AALP_AA6G027500, AALP_AA1G250600, AALP_AA7G120800, AALP_AA3G327100, AALP_AA8G281100, AALP_AA3G013500, AALP_AA8G395800, AALP_AA6G254100, AALP_AA2G090200, AALP_AA1G000200, AALP_AA2G098700, AALP_AA7G010200,
AALP_AA6G246700, AALP_AA5G225700, AALP_AA8G017100, AALP_AA4G023000, AALP_AA4G208500, AALP_AA2G209600, AALP_AA2G247500, AALP_AA3G199600, AALP_AA4G137600, AALP_AA5G158700, AALP_AA6G024600, AALP_AA8G005800, AALP_AA1G011400, AALP_AAs67532U000200, AALP_AA4G128500, AALP_AA5G254000, AALP_AA3G307500, AALP_AA5G011600, AALP_AA5G206700, AALP_AA5G144800, AALP_AAs69642U000100, AALP_AA8G091900, AALP_AA4G235600, AALP_AA2G165700, AALP_AA3G152000,
AALP_AA1G029200, AALP_AA2G236300, AALP_AA2G129900, AALP_AA1G113200, AALP_AA5G267500, AALP_AA7G049300, AALP_AA8G433500, AALP_AA5G057300, AALP_AA6G135200, AALP_AA5G226100, AALP_AA3G241600, AALP_AA4G128600, AALP_AA4G234700, AALP_AA5G249900, AALP_AA7G177000, AALP_AA4G273300, AALP_AA3G272200, AALP_AA1G279900, AALP_AA6G058900, AALP_AA3G329500, AALP_AA5G027400, AALP_AA7G260300, AALP_AA5G099400, AALP_AA8G373200, AALP_AA8G195100,
AALP_AA7G007300, AALP_AA2G006100, AALP_AA8G117900, AALP_AA8G070100, AALP_AA4G096700, AALP_AA6G357800, AALP_AA7G094700, AALP_AA4G222300, AALP_AA1G201200, AALP_AA4G036000, AALP_AA3G007000, AALP_AA3G267400, AALP_AA6G097900, AALP_AA6G255200, AALP_AA3G159100, AALP_AAs62041U000300, AALP_AA6G288500, AALP_AA3G065100, AALP_AA8G059300, AALP_AA8G473600, AALP_AA6G073900, AALP_AA3G264300, AALP_AAs68252U000100, AALP_AA4G226100, AALP_AA3G226100,
AALP_AA8G404500, AALP_AA3G103700, AALP_AA5G225000, AALP_AA4G140300, AALP_AA1G139800, AALP_AA8G468300, AALP_AA8G465700, AALP_AA8G297600, AALP_AA1G115900, AALP_AA4G012500, AALP_AA8G341700, AALP_AA6G078100, AALP_AA1G020900, AALP_AA1G332300, AALP_AA2G164000, AALP_AA3G320300, AALP_AA4G134800, AALP_AA6G162800, AALP_AA8G029400, AALP_AA8G004400, AALP_AA8G130700, AALP_AA5G068600, AALP_AAs71648U000100, AALP_AA3G098500, AALP_AA6G171800,
AALP_AAs42393U000200, AALP_AA6G183200, AALP_AA3G139800, AALP_AA5G190400, AALP_AA1G289300, AALP_AA6G042000, AALP_AAs50848U000100, AALP_AA3G158600, AALP_AA5G099800, AALP_AA1G012400, AALP_AA1G212200, AALP_AA1G107400, AALP_AA1G104200, AALP_AA3G298000, AALP_AA1G173200, AALP_AAs45790U000200, AALP_AA4G008000, AALP_AA4G123000, AALP_AA1G167800, AALP_AA3G118400, AALP_AAs65482U000100, AALP_AA3G131700, AALP_AA3G036300, AALP_AA4G162400, AALP_AA4G034300,
AALP_AA2G255500, AALP_AA2G232900, AALP_AA5G101900, AALP_AA3G259400, AALP_AA3G201900, AALP_AAs61717U000100, AALP_AA3G172600, AALP_AA8G073300, AALP_AA8G240400, AALP_AA6G263500, AALP_AA8G233900, AALP_AA8G123300, AALP_AA3G314900, AALP_AA6G271000, AALP_AA3G079500, AALP_AA1G228400, AALP_AA8G045200, AALP_AA4G268300, AALP_AA6G343700, AALP_AAs63144U000200, AALP_AA3G104900, AALP_AA6G235600, AALP_AA7G021700, AALP_AA1G236400, AALP_AA1G125300,
AALP_AA1G191500, AALP_AA6G085100, AALP_AA6G290100, AALP_AA3G176200, AALP_AA1G035500, AALP_AA7G180000, AALP_AA1G226100, AALP_AA7G061800, AALP_AA1G229100, AALP_AA1G076800, AALP_AA1G286000, AALP_AA6G057500, AALP_AA6G079300, AALP_AAs42697U000400, AALP_AA2G112800, AALP_AA1G286800, AALP_AA3G282800, AALP_AA6G043800, AALP_AA8G409700, AALP_AA8G104400, AALP_AAs40503U000200, AALP_AA8G030400, AALP_AAs42262U000400, AALP_AA3G218000, AALP_AA2G092400,
AALP_AA3G143600, AALP_AA7G242600, AALP_AA6G030400, AALP_AA5G269300, AALP_AA2G222600, AALP_AA7G054100, AALP_AA2G038900, AALP_AA8G021000, AALP_AA8G477000, AALP_AAs73517U000100, AALP_AAs51418U000500, AALP_AA4G091000, AALP_AA4G236900, AALP_AA4G097600, AALP_AA6G079100, AALP_AA7G137400, AALP_AA5G144100, AALP_AA8G039800, AALP_AAs58904U000100, AALP_AA3G334200, AALP_AA8G240700, AALP_AA4G091700, AALP_AA2G105000, AALP_AA8G093700, AALP_AA5G016500,
AALP_AA1G188400, AALP_AA3G073800, AALP_AA1G250300, AALP_AA7G164600, AALP_AA3G190000, AALP_AA6G012100, AALP_AA2G045100, AALP_AAs47157U000500, AALP_AA4G079200, AALP_AA4G144300, AALP_AA6G160800, AALP_AA4G006900, AALP_AA3G124300, AALP_AA7G162700, AALP_AA3G110900, AALP_AA2G242200, AALP_AA4G091400, AALP_AA8G261900, AALP_AA5G218500, AALP_AA3G073500, AALP_AA6G181600, AALP_AA7G135500, AALP_AA8G367000, AALP_AA4G169600, AALP_AA1G279800,
AALP_AA1G211600, AALP_AAs59301U000100, AALP_AA6G165800, AALP_AA7G272100, AALP_AAs66786U000100, AALP_AA8G119300, AALP_AA1G325000, AALP_AA1G245900, AALP_AA1G146400, AALP_AA8G264600, AALP_AA4G032700, AALP_AAs58733U000200, AALP_AA8G202800, AALP_AA4G091600, AALP_AA6G125000, AALP_AA2G043500, AALP_AA1G224300, AALP_AA8G373500, AALP_AA5G159400, AALP_AA7G260700, AALP_AA5G082800, AALP_AA8G348300, AALP_AA2G146900, AALP_AA7G056200, AALP_AA4G238900,
AALP_AA2G030600, AALP_AAs51720U000400, AALP_AA5G069200, AALP_AA2G088900, AALP_AA7G219800, AALP_AA3G284400, AALP_AA8G032000, AALP_AA1G237100, AALP_AAs62140U000300, AALP_AA6G026200, AALP_AA8G489400, AALP_AA1G230200, AALP_AA6G050600, AALP_AA2G175800, AALP_AA3G135600, AALP_AA8G349400, AALP_AA4G175300, AALP_AA8G202100, AALP_AA2G093000, AALP_AA3G169100, AALP_AA2G123900, AALP_AA3G322400, AALP_AA6G255700, AALP_AAs60104U000300, AALP_AA6G135700,
AALP_AA3G253900, AALP_AA1G219700, AALP_AA6G326100, AALP_AA8G276200, AALP_AA4G266600, AALP_AA3G312500, AALP_AA4G170000, AALP_AA8G049900, AALP_AA7G141600, AALP_AA2G083600, AALP_AA2G035900, AALP_AA1G023400, AALP_AA3G182600, AALP_AA6G093100, AALP_AA1G330200, AALP_AA3G109000, AALP_AA8G293700, AALP_AA8G390500, AALP_AA5G243100, AALP_AA8G379100, AALP_AA8G162800, AALP_AA7G212700, AALP_AA4G252500, AALP_AAs40983U000100, AALP_AA7G216800,
AALP_AA2G096800, AALP_AAs49647U000100, AALP_AA5G056400, AALP_AA6G015900, AALP_AA1G035100, AALP_AA6G012800, AALP_AA8G094200, AALP_AAs43032U000100, AALP_AAs66747U001900, AALP_AA7G044500, AALP_AA3G281500, AALP_AA7G128700, AALP_AA3G267000, AALP_AA3G303000, AALP_AA8G491400, AALP_AA3G089700, AALP_AA1G128300, AALP_AA1G106600, AALP_AA5G137900, AALP_AA4G221100, AALP_AA6G035800, AALP_AA7G180900, AALP_AA3G156500, AALP_AA3G290800, AALP_AAs44946U000200,
AALP_AA4G165400, AALP_AA6G198700, AALP_AA4G269600, AALP_AA8G341500, AALP_AA4G086800, AALP_AA1G058900, AALP_AA8G480700, AALP_AA5G150900, AALP_AA8G303100, AALP_AA3G153200, AALP_AA1G175700, AALP_AA1G219100, AALP_AA5G257500, AALP_AA4G185800, AALP_AA6G281000, AALP_AA1G159800, AALP_AA5G290700, AALP_AA8G067500, AALP_AA4G235800, AALP_AA1G207000, AALP_AA8G289600, AALP_AAs55560U001400, AALP_AA2G219300, AALP_AA6G282700, AALP_AA7G091300,
AALP_AA8G320600, AALP_AA7G227000, AALP_AA1G017300, AALP_AA7G272900, AALP_AA6G221100, AALP_AA4G159700, AALP_AA7G233000, AALP_AAs58725U000100, AALP_AA8G434000, AALP_AA8G424100, AALP_AA3G186600, AALP_AA8G009100, AALP_AA8G142300, AALP_AAs73856U000200, AALP_AA4G093900, AALP_AA3G214100, AALP_AA5G286500, AALP_AA7G101100, AALP_AA8G370800, AALP_AA7G219700, AALP_AA6G032300, AALP_AA3G133400, AALP_AA6G241300, AALP_AA6G156200, AALP_AA5G073200,
AALP_AA1G135500, AALP_AA7G212300, AALP_AA5G144400, AALP_AA3G216200, AALP_AA3G007100, AALP_AA3G317000, AALP_AA6G043200, AALP_AA3G236900, AALP_AAs46578U000300, AALP_AA2G187900, AALP_AA8G165300, AALP_AA8G043200, AALP_AA8G471600, AALP_AA3G276600, AALP_AA3G200200, AALP_AA1G169300, AALP_AA3G021700, AALP_AA6G170400, AALP_AA8G272400, AALP_AA7G158400, AALP_AA5G151600, AALP_AA1G142700, AALP_AA1G334600, AALP_AA2G259600, MED20,
AALP_AA1G133000, AALP_AA6G167200, AALP_AA8G478700, AALP_AA6G276500, AALP_AA4G145100, AALP_AA8G451600, AALP_AA8G434100, AALP_AA7G110000, AALP_AA6G013400, AALP_AA3G278500, AALP_AA8G310200, AALP_AA6G012300, AALP_AA2G059000, AALP_AAs47212U000100, AALP_AA8G044700, AALP_AA5G199000, AALP_AA7G109900, AALP_AAs61838U000100, AALP_AA7G182700, AALP_AA3G327700, AALP_AA7G059200, AALP_AA3G211000, AALP_AAs40338U000100, AALP_AA8G412400, AALP_AA8G218800,
AALP_AAs73735U000400, AALP_AA6G189400, AALP_AA8G200000, AALP_AA8G284500, AALP_AA8G146700, AALP_AA5G092000, AALP_AA7G160800, AALP_AA3G118900, AALP_AA2G261100, AALP_AA2G213400, AALP_AA3G173200, AALP_AA4G133900, AALP_AA5G064900, AALP_AA4G028900, AALP_AA2G080600, AALP_AA8G116000, AALP_AA1G282000, AALP_AAs62759U000100, AALP_AA3G008300, AALP_AA5G270800, AALP_AA1G209400, AALP_AA8G280500, AALP_AA2G012200, AALP_AAs48668U000100, AALP_AAs62920U000300,
AALP_AAs46504U000200, AALP_AA5G096100, AALP_AA3G083000, AALP_AA5G268500, AALP_AA5G050400, AALP_AA8G050700, AALP_AA5G111800, AALP_AA1G289900, AALP_AA2G261200, AALP_AA6G017700, AALP_AA1G050000, AALP_AA6G115700, AALP_AA5G193400, AALP_AA8G250800, AALP_AA4G039900, AALP_AA1G067600, AALP_AA8G348800, AALP_AAs49074U000100, AALP_AA8G394400, AALP_AA3G349000, AALP_AA5G176800, AALP_AA3G370800, AALP_AA7G040800, AALP_AA6G071600, AALP_AA6G334000,
AALP_AA8G330900, AALP_AAs70484U000100, AALP_AA8G394100, AALP_AA8G462400, AALP_AA7G254500, AALP_AA1G107000, AALP_AA2G115700, AALP_AA1G155900, AALP_AA8G242400, AALP_AA3G014200, AALP_AA6G150600, AALP_AA1G269800, AALP_AA6G147200, AALP_AA4G035100, AALP_AA7G032900, AALP_AA2G144000, AALP_AA3G243600, AALP_AA8G106700, AALP_AA3G179400, AALP_AA2G151000, AALP_AA7G064900, AALP_AA8G023400, AALP_AA6G059000, AALP_AA2G163800, AALP_AA8G488300,
AALP_AA7G162100, AALP_AA3G293800, AALP_AA6G084500, AALP_AA6G311900, AALP_AA7G067500, AALP_AA2G068000, AALP_AA1G185700, AALP_AA5G043800, AALP_AA3G150500, AALP_AA2G211600, AALP_AA5G278400, AALP_AA2G181000, AALP_AAs49758U000200, AALP_AAs68463U000100, AALP_AA6G353900, AALP_AA4G055600, AALP_AA5G138000, AALP_AA4G172600, AALP_AA3G239600, AALP_AA4G214800, AALP_AA8G089500, AALP_AA8G182800, AALP_AA3G194500, AALP_AAs39056U000100, AALP_AA7G198300,
AALP_AA3G077000, AALP_AA4G137800, AALP_AA5G067600, AALP_AAs62519U000300, AALP_AA3G231200, AALP_AAs70921U000100, AALP_AA8G464400, AALP_AA1G104900, AALP_AA4G232300, AALP_AAs47524U000100, AALP_AA7G181000, AALP_AA8G035100, AALP_AA2G058600, AALP_AA8G281700, AALP_AA2G150200, AALP_AA2G083800, AALP_AAs39140U000200, AALP_AA2G034200, AALP_AA1G042400, AALP_AA4G118200, AALP_AA1G094100, AALP_AA6G150400, AALP_AA3G321700, AALP_AA3G114100, AALP_AA6G202500,
AALP_AA8G339900, AALP_AA8G058500, AALP_AA1G229600, AALP_AAs63595U000400, AALP_AA2G211900, AALP_AA1G190900, AALP_AA8G340900, AALP_AA5G264600, AALP_AA3G019500, AALP_AA3G082800, AALP_AA8G064600, AALP_AA4G252600, AALP_AA7G057200, AALP_AA3G313800, AALP_AA6G310100, AALP_AA5G086000, AALP_AA6G146500, AALP_AA5G137100, AALP_AA2G095300, AALP_AA8G034000, AALP_AA2G089400, AALP_AA4G057600, AALP_AA8G234700, AALP_AA7G108400, AALP_AA4G225700,
AALP_AA6G273200, AALP_AA1G242300, AALP_AA2G156000, AALP_AA8G164500, AALP_AA5G231800, AALP_AAs53917U000100, AALP_AAs53620U000200, AALP_AA5G075300, AALP_AA4G168300, AALP_AAs52747U000100, AALP_AA8G362700, AALP_AA7G055900, AALP_AA6G301300, AALP_AA2G122700, AALP_AA6G216800, AALP_AA3G038500, AALP_AA5G181100, AALP_AA1G057700, AALP_AA5G211600, AALP_AA7G193300, AALP_AA8G208500, AALP_AA1G262200, AALP_AA1G265800, AALP_AA6G041300, AALP_AA8G010800,
AALP_AA3G312600, AALP_AA5G242200, AALP_AA7G222300, AALP_AAs57597U000300, AALP_AA5G221600, AALP_AA8G486500, AALP_AA8G514500, AALP_AA2G198300, AALP_AA4G130600, AALP_AA8G468600, AALP_AA1G302500, AALP_AA8G087700, AALP_AA4G058700, AALP_AA3G147500, AALP_AA4G182300, AALP_AA5G142400, AALP_AA3G134500, AALP_AA2G130000, AALP_AA7G255500, AALP_AA4G248500, AALP_AA8G463400, AALP_AA3G001100, AALP_AA2G034000, AALP_AA8G299300, AALP_AAs63121U000100,
AALP_AA2G043600, AALP_AA6G294300, AALP_AA4G055000, AALP_AA4G264200, AALP_AA6G251000, AALP_AA3G292000, AALP_AA5G284500, AALP_AA8G238500, AALP_AA8G393200, AALP_AA3G371100, AALP_AA2G189200, AALP_AA6G156500, AALP_AAs64898U000100, AALP_AA5G223300, AALP_AAs72290U000100, AALP_AA8G158800, AALP_AA5G095500, AALP_AA2G174200, AALP_AA2G056200, AALP_AA6G033600, AALP_AA2G219900, AALP_AA2G237600, AALP_AA5G058800, AALP_AA8G136900, AALP_AA1G271100,
AALP_AA8G091700, AALP_AA7G144300, AALP_AA8G223300, AALP_AA8G500600, AALP_AA5G164400, AALP_AA6G094700, AALP_AA8G258500, AALP_AA7G085100, AALP_AA7G243500, AALP_AA6G062800, AALP_AA3G319200, AALP_AA2G186200, AALP_AA8G387800, AALP_AA3G250800, AALP_AA3G363300, AALP_AA5G055500, AALP_AA3G358500, AALP_AA8G139000, AALP_AA5G090600, AALP_AA1G243900, AALP_AA7G174000, AALP_AA5G239600, AALP_AA1G092400, AALP_AA8G007700, AALP_AA7G174900,
AALP_AA2G181800, AALP_AA7G036500, AALP_AA3G353600, AALP_AA5G064600, AALP_AA2G125700, AALP_AA5G254100, AALP_AA4G070500, AALP_AA3G242000, AALP_AA2G159500, AALP_AA5G079800, AALP_AA5G180500, AALP_AA7G103700, AALP_AA5G142600, AALP_AA3G228400, AALP_AA4G268200, AALP_AA6G193200, AALP_AA8G150000, AALP_AA6G360300, AALP_AA6G098600, AALP_AA7G010400, AALP_AA6G288100, AALP_AA6G205700, AALP_AA8G249400, AALP_AA3G066300, AALP_AA3G011100,
AALP_AA1G154300, AALP_AA2G136300, AALP_AA1G040700, AALP_AA8G169300, AALP_AA6G342800, AALP_AA8G381900, AALP_AA2G177500, AALP_AA8G084700, AALP_AA1G201600, AALP_AA4G015400, AALP_AA8G196700, AALP_AA6G038900, AALP_AA4G076500, AALP_AA2G005200, AALP_AA3G296700, AALP_AA2G039900, AALP_AA6G254700, AALP_AA6G285300, AALP_AA8G130200, AALP_AA1G053500, AALP_AAs47660U000100, AALP_AA7G021100, AALP_AA8G145800, AALP_AA4G013300, AALP_AA1G139700,
AALP_AA7G131100, AALP_AA5G082300, AALP_AA5G089800, AALP_AA6G185200, AALP_AA1G046700, AALP_AA5G160200, AALP_AA2G248800, AALP_AA3G154700, AALP_AA2G190200, AALP_AA7G252700, AALP_AA5G044700, AALP_AA1G277500, AALP_AA7G017600, AALP_AA2G200700, AALP_AA6G031400, AALP_AA6G037200, AALP_AA1G235100, AALP_AA7G115900, AALP_AA7G141500, AALP_AA8G350200, AALP_AA6G167100, AALP_AA3G095100, AALP_AAs51224U000100, AALP_AA3G224500, AALP_AA3G061400,
AALP_AA7G172000, AALP_AAs46979U000100, AALP_AA1G151500, AALP_AA3G308600, AALP_AAs61233U000100, AALP_AA6G077200, AALP_AA2G006900, AALP_AA4G228600, AALP_AA5G145100, AALP_AAs64312U000100, AALP_AA1G086200, AALP_AA7G050800, AALP_AA3G068900, AALP_AA3G075500, AALP_AA7G276600, AALP_AA8G325000, AALP_AA4G265600, AALP_AA2G106800, AALP_AA7G034700, AALP_AA5G264300, AALP_AA2G199100, AALP_AA2G227200, AALP_AA2G158300, AALP_AA3G100700, AALP_AA4G083900,
AALP_AA6G086500, AALP_AA7G086700, AALP_AA6G359200, AALP_AA7G274000, AALP_AA3G186200, AALP_AA8G483300, AALP_AA5G141700, AALP_AA8G303600, AALP_AA8G103200, AALP_AA7G201800, AALP_AA6G133800, AALP_AA1G013200, AALP_AA5G102200, AALP_AA8G139500, AALP_AA4G161500, AALP_AAs45999U000700, AALP_AAs66813U000100, AALP_AA3G017300, AALP_AA6G086600, AALP_AA5G103500, AALP_AA2G007300, AALP_AA6G095300, AALP_AA8G377500, AALP_AA8G484000, AALP_AA2G220700,
AALP_AA1G347000, AALP_AA7G243400, AALP_AA1G114800, AALP_AA1G049000, AALP_AAs42556U000600, AALP_AA1G233800, AALP_AA1G339300, AALP_AA7G079400, AALP_AA7G149400, AALP_AA3G243900, AALP_AA4G005100, AALP_AA6G018200, AALP_AA1G184200, AALP_AA8G135600, AALP_AA5G123400, AALP_AA8G429200, AALP_AA2G184000, AALP_AA4G116000, AALP_AA3G124600, AALP_AAs44436U000100, AALP_AA8G474100, AALP_AA2G150800, AALP_AA1G171600, AALP_AA5G198800, AALP_AA7G017500,
AALP_AAs72757U000100, AALP_AA3G179800, AALP_AAs63571U000200, AALP_AA3G123100, AALP_AA3G007300, AALP_AA3G082100, AALP_AA7G214000, AALP_AA7G072700, AALP_AA4G004800, AALP_AA1G134600, AALP_AA8G512400, AALP_AA3G301500, AALP_AA7G136200, AALP_AA8G425200, AALP_AA7G119600, AALP_AA1G141000, AALP_AA6G000200, AALP_AA5G165500, AALP_AA4G044800, AALP_AA1G154400, AALP_AA1G031500, AALP_AA6G218300, AALP_AA8G206900, AALP_AA6G130700, AALP_AA3G279500,
AALP_AA6G272800, AALP_AA6G012500, AALP_AA8G017300, AALP_AA7G127300, AALP_AA2G074800, AALP_AA7G168800, AALP_AA4G034900, AALP_AA1G148500, AALP_AA8G385300, AALP_AAs75063U000100, AALP_AA8G266200, AALP_AA3G365600, AALP_AA1G331100, AALP_AA3G362100, AALP_AA3G115300, AALP_AA4G255500, AALP_AA5G194600, AALP_AA4G230900, AALP_AA5G124000, AALP_AA7G043300, AALP_AAs58765U000400, AALP_AA5G173000, AALP_AA1G197100, AALP_AA6G316600, AALP_AA7G098700,
AALP_AA1G084900, AALP_AA2G156300, AALP_AA8G358400, AALP_AA8G473000, AALP_AA1G227000, AALP_AA6G042500, AALP_AA6G352400, AALP_AA1G062100, AALP_AAs65934U001000, AALP_AA8G100600, AALP_AA8G406200, AALP_AA6G319500, AALP_AA6G261000, AALP_AA8G072400, AALP_AA4G179300, AALP_AA4G204900, AALP_AAs72293U000100, AALP_AA3G009000, AALP_AA1G248600, AALP_AA7G151600, AALP_AA8G378200, AALP_AA1G126800, AALP_AAs70229U000100, AALP_AA2G017300, AALP_AAs42616U000100,
AALP_AA6G001400, AALP_AA3G201800, AALP_AAs57917U000100, AALP_AA6G038800, AALP_AA4G173100, AALP_AA1G337700, AALP_AA8G192300, AALP_AA2G181500, AALP_AA7G070000, AALP_AA6G271600, AALP_AA4G250700, AALP_AA2G086400, AALP_AA2G224600, AALP_AA8G175000, AALP_AA6G258400, AALP_AA2G132600, AALP_AA7G045300, AALP_AA5G050800, AALP_AA1G098500, AALP_AA3G279600, AALP_AA6G336200, AALP_AA3G172500, AALP_AA8G105100, AALP_AA1G246400, AALP_AA8G107100,
AALP_AA7G219500, AALP_AA4G014000, AALP_AA8G429800, AALP_AA4G066300, AALP_AA4G010400, AALP_AA6G287000, AALP_AA6G347500, AALP_AA7G045200, AALP_AA6G279800, AALP_AAs41881U000300, AALP_AA3G055100, AALP_AA8G242100, AALP_AA6G034200, AALP_AA7G198000, AALP_AA7G112200, AALP_AA6G006000, AALP_AA3G207900, AALP_AA7G153200, AALP_AA6G344100, AALP_AA3G375400, AALP_AA1G069600, AALP_AA8G435700, AALP_AA6G092900, AALP_AA4G235000, AALP_AA5G221100,
AALP_AA3G233300, AALP_AA1G289700, AALP_AA3G039000, AALP_AA4G100100, AALP_AA8G302300, AALP_AA6G190300, AALP_AA8G025300, AALP_AA3G327900, AALP_AA2G033300, AALP_AA5G007400, AALP_AA3G233800, AALP_AA8G513100, AALP_AA4G138500, AALP_AA5G091800, AALP_AA6G007600, AALP_AA3G046400, AALP_AAs65926U000100, AALP_AA1G073100, AALP_AA8G183000, AALP_AA2G219000, AALP_AA3G252400, AALP_AA5G218300, AALP_AA2G071100, AALP_AA6G117600, AALP_AA6G281800,
AALP_AA6G116400, AALP_AAs50312U000200, AALP_AA8G461800, AALP_AA8G458100, AALP_AA4G184600, AALP_AA5G094500, AALP_AA8G293100, AALP_AA1G275100, AALP_AA4G003600, AALP_AA6G263300, AALP_AA3G113600, AALP_AA5G049600, AALP_AA7G275400, AALP_AA7G052200, AALP_AA8G179000, AALP_AA8G461200, AALP_AA3G330400, AALP_AA6G242900, AALP_AA1G320400, AALP_AA3G249900, AALP_AA5G210500, AALP_AA2G050200, AALP_AA6G295300, AALP_AA6G159700, AALP_AA6G229500,
AALP_AA3G195700, AALP_AA7G000500, AALP_AA1G326400, AALP_AA2G178700, AALP_AA6G107000, AALP_AA2G190800, AALP_AA7G011100, AALP_AA7G196300, AALP_AA7G211000, AALP_AA1G054800, AALP_AA1G293900, AALP_AAs74122U000200, AALP_AA1G216200, AALP_AA5G062900, AALP_AA8G219900, AALP_AAs71925U000500, AALP_AA1G006800, AALP_AA6G210400, AALP_AA3G338400, AALP_AA3G029000, AALP_AAs59668U000100, AALP_AA4G167000, AALP_AA7G264000, AALP_AA8G230300, AALP_AA5G286400,
AALP_AA4G170400, AALP_AA8G247000, AALP_AA3G094500, AALP_AA5G225600, AALP_AA8G191700, AALP_AA5G087900, AALP_AA3G192600, AALP_AA3G149600, AALP_AA1G159500, AALP_AA1G096900, AALP_AA5G262300, AALP_AA5G250300, AALP_AA1G111700, AALP_AA2G253500, AALP_AA1G158500, AALP_AA2G014500, AALP_AA8G389300, AALP_AA8G379000, AALP_AAs59823U000400, AALP_AA4G081600, AALP_AA7G217000, AALP_AA4G148000, AALP_AA7G014400, AALP_AA4G261700, AALP_AA5G274700,
AALP_AA3G320100, AALP_AA2G249900, AALP_AA7G011500, AALP_AA2G241500, AALP_AA5G103100, AALP_AA5G280000, AALP_AA5G204600, AALP_AA1G126200, AALP_AA6G254400, AALP_AA8G225700, AALP_AA6G110100, AALP_AA6G299400, AALP_AA8G507200, AALP_AA8G285200, AALP_AA8G402700, AALP_AA8G411700, AALP_AA7G198100, AALP_AA3G363800, AALP_AA7G160000, AALP_AA7G159600, AALP_AAs71392U000100, AALP_AA8G066800, AALP_AA2G234800, AALP_AA6G280200, AALP_AA6G331400,
AALP_AAs74008U000300, AALP_AA3G110500, AALP_AA6G039200, AALP_AA1G122200, AALP_AA4G017200, AALP_AA7G034900, AALP_AAs40159U000200, AALP_AA6G083900, AALP_AA8G245900, AALP_AA2G154300, AALP_AA3G365900, AALP_AA8G055500, AALP_AA5G275600, AALP_AA5G008900, AALP_AA3G089000, AALP_AA8G473700, AALP_AA6G349600, AALP_AAs55560U001600, AALP_AA5G100600, AALP_AAs66709U000100, AALP_AA1G034900, AALP_AA5G208700, AALP_AA7G062700, AALP_AA4G096900, AALP_AA4G052400,
AALP_AA8G399200, AALP_AA4G148500, AALP_AA1G105900, AALP_AA6G175400, AALP_AA4G194300, AALP_AA6G288900, AALP_AA1G333700, AALP_AA1G186700, AALP_AA3G040300, AALP_AA4G247200, AALP_AA5G089700, AALP_AA8G160600, AALP_AA4G068600, AALP_AA3G331900, AALP_AA2G191600, AALP_AA4G223100, AALP_AA6G020300, AALP_AA6G237500, AALP_AA3G357200, AALP_AA5G238900, AALP_AA5G261300, AALP_AA6G195700, AALP_AA6G171700, AALP_AA5G231100, AALP_AA4G229000,
AALP_AA8G243100, AALP_AA8G052800, AALP_AA8G046900, AALP_AA6G117700, AALP_AA1G057500, AALP_AA3G254700, AALP_AA3G028300, AALP_AA3G029500, AALP_AA5G266200, AALP_AA4G180200, AALP_AA8G064500, AALP_AA1G236300, AALP_AA7G085900, AALP_AA8G267500, AALP_AAs67532U001300, AALP_AA3G151400, AALP_AA2G192700, AALP_AA4G256400, AALP_AA4G191400, AALP_AA1G231200, AALP_AA7G084000, AALP_AA3G301900, AALP_AA8G279300, AALP_AA3G350200, AALP_AA2G172400,
AALP_AA8G503100, AALP_AA6G148900, AALP_AA6G309400, AALP_AA4G191900, AALP_AA3G150300, AALP_AA7G022400, AALP_AA8G509300, AALP_AA6G315900, AALP_AA6G005100, AALP_AA7G126400, AALP_AA8G086100, AALP_AA8G466100, AALP_AA2G064300, AALP_AA3G306100, AALP_AA8G093600, AALP_AA8G497300, AALP_AA1G020000, AALP_AA3G000500, AALP_AA1G242100, AALP_AA3G331400, AALP_AA7G074200, AALP_AA1G080300, AALP_AA4G229400, AALP_AA1G175200, AALP_AA1G204600,
AALP_AA8G398500, AALP_AA2G070500, AALP_AA7G207400, AALP_AA6G360600, AALP_AA8G204100, AALP_AA3G311800, AALP_AA6G102100, AALP_AA8G234500, AALP_AA8G191300, AALP_AAs39054U000100, AALP_AA5G073000, AALP_AA8G064700, AALP_AA8G351300, AALP_AA6G112100, AALP_AA4G180100, AALP_AA3G154800, AALP_AA8G308300, AALP_AA7G017700, AALP_AA4G081400, AALP_AA2G261400, AALP_AAs65934U000900, AALP_AA6G155500, AALP_AA4G058900, AALP_AA6G230100, AALP_AA2G030900,
AALP_AAs49591U000400, AALP_AA8G312700, AALP_AA3G288800, AALP_AAs62675U000100, AALP_AA6G193700, AALP_AA5G008200, AALP_AA8G375900, AALP_AA7G220800, AALP_AAs40498U000100, AALP_AA6G103500, AALP_AA7G118000, AALP_AA8G036800, AALP_AA5G146800, AALP_AA5G220300, AALP_AA7G196600, AALP_AA5G180100, AALP_AA8G439400, AALP_AA5G201100, AALP_AA4G216800, AALP_AA5G043300, AALP_AA6G198000, AALP_AA1G123700, AALP_AA6G322600, AALP_AA6G223900, AALP_AA8G414600,
AALP_AA8G253100, AALP_AA6G014700, AALP_AA4G034000, AALP_AA5G287000, AALP_AA4G216400, AALP_AA8G032500, AALP_AA3G241400, AALP_AAs71535U000500, AALP_AAs56912U000100, AALP_AA8G504300, AALP_AA1G303000, AALP_AA6G344400, AALP_AA2G051700, AALP_AAs55578U000200, AALP_AA3G337500, AALP_AA8G143800, AALP_AA7G149800, AALP_AA3G055600, AALP_AA8G196300, AALP_AA6G313600, AALP_AA8G127600, AALP_AA5G271000, AALP_AAs58461U000200, AALP_AA3G012900, AALP_AA5G036400,
AALP_AA2G025500, AALP_AA1G123300, AALP_AA1G266900, AALP_AA3G169200, AALP_AA8G163300, AALP_AA7G030600, AALP_AA5G105700, AALP_AA7G276300, AALP_AA8G023300, AALP_AAs41929U000200, AALP_AAs60861U000100, AALP_AA7G253700, AALP_AA1G050800, AALP_AA3G118200, AALP_AA2G147500, AALP_AA3G099300, AALP_AA6G143900, AALP_AA1G132800, AALP_AA8G307500, AALP_AA5G258300, AALP_AA2G094900, AALP_AA3G232100, AALP_AAs75065U000200, AALP_AA5G181400, AALP_AAs56165U000200,
AALP_AA4G217000, AALP_AA1G167700, AALP_AA1G257100, AALP_AA5G132400, AALP_AA2G185800, AALP_AA8G403900, AALP_AA7G009300, AALP_AA5G187200, AALP_AA8G339700, AALP_AAs60086U000200, AALP_AA2G021500, AALP_AA3G291600, AALP_AA4G229800, AALP_AA2G184900, AALP_AA4G047100, AALP_AA3G175100, AALP_AA3G130800, AALP_AA4G148200, AALP_AA2G169200, AALP_AA7G143000, AALP_AA7G235600, AALP_AA4G153200, AALP_AA4G209100, AALP_AA1G028500, AALP_AA5G047800,
AALP_AA7G177800, AALP_AA6G078200, AALP_AAs50850U000300, AALP_AA7G149100, AALP_AA1G111000, AALP_AA4G192400, AALP_AA1G344500, AALP_AA3G041300, AALP_AA1G008600, AALP_AA3G106300, AALP_AA4G006300, AALP_AA4G261600, AALP_AA3G046500, AALP_AA4G137000, AALP_AA3G224000, AALP_AA1G014400, AALP_AA4G064300, AALP_AA8G049700, AALP_AAs39993U000400, AALP_AA2G108200, AALP_AAs41246U000700, AALP_AA6G073200, AALP_AAs65926U000300, AALP_AA6G290800, AALP_AA6G026900,
AALP_AA7G061200, AALP_AA8G000600, AALP_AA8G184000, AALP_AA8G328800, AALP_AA6G199600, AALP_AAs62312U000100, AALP_AAs52881U000200, AALP_AAs63887U000400, AALP_AA7G231200, AALP_AA7G183200, AALP_AA6G109000, AALP_AA3G340200, AALP_AA3G275400, AALP_AA6G292900, AALP_AA3G257500, AALP_AA6G103300, AALP_AA1G114500, AALP_AA8G030600, AALP_AA1G143500, AALP_AAs74635U000600, AALP_AA6G331000, AALP_AAs40503U000100, AALP_AA2G093300, AALP_AA2G199500, AALP_AA8G150400,
AALP_AAs65810U000200, AALP_AAs72951U000400, AALP_AAs66747U000100, AALP_AA7G006100, AALP_AA1G273800, AALP_AA7G021200, AALP_AA7G070400, AALP_AA7G150400, AALP_AA8G492800, AALP_AA6G252700, AALP_AA2G257900, AALP_AA8G002200, AALP_AAs59711U000100, AALP_AA8G381300, AALP_AA7G179900, AALP_AA8G157700, AALP_AA7G146400, AALP_AA8G163000, SPL8, AALP_AA6G146900, AALP_AA5G164800, AALP_AA8G249600, AALP_AA8G065400, AALP_AA2G203700, AALP_AA2G006800,
AALP_AA5G139700, AALP_AAs40209U000100, AALP_AA5G074600, AALP_AA2G158400, AALP_AA8G268400, AALP_AA1G320300, AALP_AA2G056000, AALP_AA8G202500, AALP_AA4G197800, AALP_AA3G080500, AALP_AA6G172900, AALP_AA6G173500, AALP_AA5G091600, AALP_AA5G262000, AALP_AA8G257900, AALP_AA6G265400, AALP_AA4G252800, AALP_AAs40850U000100, AALP_AA5G170500, AALP_AA2G012400, AALP_AA7G267100, AALP_AA7G019500, AALP_AA4G055800, AALP_AA3G299400, AALP_AA2G176300,
AALP_AA4G072700, AALP_AA2G154700, AALP_AA2G175100, AALP_AAs60267U000100, AALP_AA1G151100, AALP_AA3G166500, AALP_AA5G214700, AALP_AA8G365400, AALP_AA1G012600, AALP_AA8G459800, AALP_AA4G067400, AALP_AA6G316000, AALP_AA3G204000, AALP_AA7G195600, AALP_AA1G240500, AALP_AA8G170500, AALP_AA3G120500, AALP_AA4G122300, AALP_AA8G110900, AALP_AA6G238400, AALP_AA2G045700, AALP_AA8G133300, AALP_AA4G101500, AALP_AA3G089200, AALP_AA2G120900,
AALP_AA3G147600, AALP_AA1G078200, AALP_AA6G300800, AALP_AAs62620U000100, AALP_AA3G017700, AALP_AA2G090900, AALP_AA8G236200, AALP_AA5G208500, AALP_AA4G250600, AALP_AA7G134100, AALP_AA2G101700, AALP_AA4G160500, AALP_AA8G328300, AALP_AA4G153500, AALP_AA5G101700, AALP_AA8G384000, AALP_AA3G208800, AALP_AA3G318500, AALP_AA5G264400, AALP_AA1G262500, AALP_AA1G096500, AALP_AA4G016800, AALP_AA8G294900, AALP_AA7G043100, AALP_AA2G206300,
AALP_AAs52881U000100, AALP_AAs51803U000100, AALP_AA3G328400, AALP_AA7G154100, AALP_AA4G243300, AALP_AA5G114800, AALP_AA7G113500, AALP_AA3G040400, AALP_AA1G333900, AALP_AA6G196600, AALP_AA6G174400, AALP_AA6G219800, AALP_AA2G208100, AALP_AA8G449300, AALP_AA1G046600, AALP_AA2G105300, AALP_AAs42556U000900, AALP_AA5G085800, AALP_AA7G212000, AALP_AA3G183900, AALP_AA8G043500, AALP_AA4G030000, AALP_AA6G069600, AALP_AA8G011800, AALP_AA3G322100,
AALP_AA7G116600, AALP_AA2G221400, AALP_AA4G095500, AALP_AA8G307800, AALP_AA4G220900, AALP_AAs39978U000300, AALP_AA3G196200, AALP_AA4G033700, AALP_AA3G108200, AALP_AAs56774U000300, AALP_AA1G179900, AALP_AA7G163600, AALP_AA1G035300, AALP_AA5G258500, AALP_AA1G244700, AALP_AA6G309600, AALP_AA8G221100, AALP_AA5G217100, AALP_AA8G140200, AALP_AA5G154400, AALP_AA3G075900, AALP_AA1G181000, AALP_AAs56467U000200, AALP_AA5G196100, AALP_AA8G514900,
AALP_AA5G038300, AALP_AA6G329100, AALP_AAs63080U000200, AALP_AA5G169400, AALP_AA5G196600, AALP_AA4G053400, AALP_AA4G178700, AALP_AAs52336U000100, AALP_AA6G090400, AALP_AA1G201100, AALP_AA1G011300, AALP_AA8G305500, AALP_AA1G050300, AALP_AA3G093300, AALP_AA3G089500, AALP_AA1G330000, AALP_AA3G071100, AALP_AA7G207800, AALP_AA8G263300, AALP_AA7G079600, AALP_AA8G061100, AALP_AA6G177600, AALP_AA3G134100, AALP_AAs60861U000400, AALP_AA6G207400,
AALP_AA5G060500, AALP_AA8G147400, AALP_AA1G301900, AALP_AA4G253700, AALP_AA3G283400, AALP_AA4G195500, AALP_AA3G362500, AALP_AA2G259000, AALP_AA5G233300, AALP_AA7G277700, AALP_AA3G035100, AALP_AA3G200700, AALP_AAs48252U000800, AALP_AA4G008900, AALP_AA6G329000, AALP_AA8G170200, AALP_AA4G226800, AALP_AA7G268500, AALP_AA7G269700, AALP_AA2G104800, AALP_AA8G150900, AALP_AA2G094300, AALP_AA7G223200, AALP_AA4G165200, AALP_AA7G211900
